Photosynthesis > photophosphorylation > photosystem II > assembly > assembly factor (Psb32)
Sorghum bicolor, MapMan bin assignment (PLAZA 5.0)

Identifier: 1.1.1.3.12
Parent bin: Photosynthesis > photophosphorylation > photosystem II > assembly

Genes assigned to this bin (1):
- LOC8076876 (UPF0603 protein Os05g0401100, chloroplastic)
